One subsystem of EMBL GEMs Mucilaginibacter mallensis MP1X4, a genome-scale metabolic model of Mucilaginibacter mallensis MP1X4: 13 reactions and 10 genes.
The model file names no subsystems; reactions are grouped by the subsystem or pathway that their identifiers have in BiGG, VMH, KEGG or MetaCyc, so a group may be only a fragment of its pathway.

reaction | equation | compartment | EC | gene rule | PMID
Alkaline phosphatase  Dihydroneopterin | 2-Amino-4-hydroxy-6-(erythro-1,2,3-trihydroxypropyl)dihydropteridine triphosphate + 3 H2O => Dihydroneopterin + 2 H+ + 3 Phosphate | cytosol | 3.1.3.1 | WP_091371175.1 | -
Dihydrofolate reductase | 7,8-Dihydrofolate + NADP+ <=> NADPH + Folate | cytosol | - | WP_091380547.1 | -
Formimidoyltransferase cyclodeaminase reversible | 2 H+ + 5forthf c => 5,10-Methenyltetrahydrofolate + Ammonium | cytosol | 4.3.1.4 | - | -
Methenyltetrahydrofolate cyclohydrolase | H2O + 5,10-Methenyltetrahydrofolate <=> 10-Formyltetrahydrofolate + H+ | cytosol | 3.5.4.9 | WP_091371345.1 | -
Formyltetrahydrofolate deformylase | 10-Formyltetrahydrofolate + H2O => Formate + H+ + 5,6,7,8-Tetrahydrofolate | cytosol | 3.5.1.10 | WP_091373538.1 | -
Formimidoyltransferase cyclodeaminase | L-Glutamate + 5forthf c <=> H+ + 5,6,7,8-Tetrahydrofolate + N-Formimidoyl-L-glutamate | cytosol | 4.3.1.4 | WP_091376686.1 | -
Methylenetetrahydrofolate dehydrogenase (NADP) | 5,10-Methylenetetrahydrofolate + NADP+ <=> 5,10-Methenyltetrahydrofolate + NADPH | cytosol | 1.5.1.5 | WP_091371345.1 | -
Tetrahydrofolate aminomethyltransferase | H2O + 5,10-Methenyltetrahydrofolate => 5-Formyltetrahydrofolate + H+ | cytosol | 2.1.2.10 | WP_091368327.1 | -
5-Formyltetrahydrofolate | 5-Formyltetrahydrofolate + L-Glutamate + H+ => 5,6,7,8-Tetrahydrofolate + N-Formyl-L-glutamate | cytosol | 2.1.2.5 | WP_091376686.1 | -
Glycolaldehyde dehydrogenase | Glycolaldehyde + H2O + NAD+ => Glycolate + 2 H+ + NADH | cytosol | 1.2.1.21 | WP_091372057.1 | -
2-amino-4-hydroxy-6-hydroxymethyldihydropteridine diphosphokinase | ATP + 2 Amino 4 hydroxy 6 hydroxymethyl 7 8 dihydropteridine => AMP + H+ + 2 Amino 4 hydroxy 6 hydroxymethyl 7 8 dihydropteridine diphosphate | cytosol | - | WP_091373697.1 | -
Dihydropteroate synthase | 4-Aminobenzoate + 2 Amino 4 hydroxy 6 hydroxymethyl 7 8 dihydropteridine diphosphate => Dihydropteroate + Diphosphate | cytosol | 2.5.1.15 | WP_091379465.1 | -
5 10 methylenetetrahydrofolatereductase  NADPH | 2 H+ + 5,10-Methylenetetrahydrofolate + NADPH => 5-Methyltetrahydrofolate + NADP+ | cytosol | 1.5.1.20 | WP_091379194.1 | -

Genes: WP_091371175.1, WP_091380547.1, WP_091379465.1, WP_091373538.1, WP_091372057.1, WP_091376686.1, WP_091373697.1, WP_091371345.1, WP_091379194.1, WP_091368327.1

Subsystem: Folate Metabolism